Protein homeostasis > protein quality control > ER Quality Control (ERQC) machinery > BiP chaperone system > nucleotide exchange factor (Sil1)
Malus domestica, MapMan bin assignment (PLAZA 5.0)

Identifier: 19.1.1.2.6
Parent bin: Protein homeostasis > protein quality control > ER Quality Control (ERQC) machinery > BiP chaperone system

Genes assigned to this bin (1):
- MD13G1135300
